# Tryptophan metabolism - Chelonia mydas (green sea turtle)
KEGG pathway cmy00380
Organism: Chelonia mydas (green sea turtle) (Eukaryotes > Animals > Reptiles > Testudines)
The steps and any description are KEGG's general ones. This genome's genes are matched to them by orthology.
Class: Metabolism > Amino acid metabolism

[Tryptophan metabolism, tryptophan => kynurenine => 2-aminomuconate (module M00038, complete in this genome)]
Step 1: L-Tryptophan => L-Formylkynurenine. L-Tryptophan + Oxygen <=> L-Formylkynurenine (R00678, EC 1.13.11.11, 1.13.11.52). Catalysed by tryptophan 2,3-dioxygenase: TDO2 (102938877); indoleamine 2,3-dioxygenase: 102945834, 102946062.
Step 2: L-Formylkynurenine => L-Kynurenine. L-Formylkynurenine + H2O <=> Formate + L-Kynurenine (R01959, EC 3.5.1.9). Catalysed by arylformamidase: AFMID (102934783).
Step 3: L-Kynurenine => 3-Hydroxy-L-kynurenine. L-Kynurenine + Oxygen + NADPH + H+ <=> 3-Hydroxy-L-kynurenine + NADP+ + H2O (R01960, EC 1.14.13.9). Catalysed by kynurenine 3-monooxygenase: KMO (102947335).
Step 4: 3-Hydroxy-L-kynurenine => 3-Hydroxyanthranilate. 3-Hydroxy-L-kynurenine + H2O <=> 3-Hydroxyanthranilate + L-Alanine (R02668, EC 3.7.1.3). Catalysed by kynureninase: KYNU (102929974).
Step 5: 3-Hydroxyanthranilate => 2-Amino-3-carboxymuconate semialdehyde. 3-Hydroxyanthranilate + Oxygen <=> 2-Amino-3-carboxymuconate semialdehyde (R02665, EC 1.13.11.6). Catalysed by 3-hydroxyanthranilate 3,4-dioxygenase: 102930437.
Step 6: 2-Amino-3-carboxymuconate semialdehyde => 2-Aminomuconate semialdehyde. 2-Amino-3-carboxymuconate semialdehyde <=> 2-Aminomuconate semialdehyde + CO2 (R04323, EC 4.1.1.45). Catalysed by aminocarboxymuconate-semialdehyde decarboxylase: ACMSD (102944519).
Step 7: 2-Aminomuconate semialdehyde => 2-Aminomuconate. 2-Aminomuconate semialdehyde + NAD+ + H2O <=> 2-Aminomuconate + H+ + NADH (R03889, EC 1.2.1.32). Catalysed by aminomuconate-semialdehyde dehydrogenase: ALDH8A1 (102932869).

[Melatonin biosynthesis, animals, tryptophan => serotonin => melatonin (module M00037, complete in this genome)]
Step 1: L-Tryptophan => 5-Hydroxy-L-tryptophan. Tetrahydrobiopterin + L-Tryptophan + Oxygen <=> 5-Hydroxy-L-tryptophan + Dihydrobiopterin + H2O (R01814, EC 1.14.16.4). Catalysed by tryptophan 5-monooxygenase: TPH2 (102930035), TPH1 (102934830).
Step 2: 5-Hydroxy-L-tryptophan => Serotonin. 5-Hydroxy-L-tryptophan <=> Serotonin + CO2 (R02701, EC 4.1.1.28). Catalysed by aromatic-L-amino-acid/L-tryptophan decarboxylase: DDC (102937578).
Step 3: Serotonin => N-Acetylserotonin. Acetyl-CoA + Serotonin <=> CoA + N-Acetylserotonin (R02911, EC 2.3.1.87). Catalysed by arylalkylamine N-acetyltransferase: AANAT (102939980).
Step 4: N-Acetylserotonin => Melatonin. S-Adenosyl-L-methionine + N-Acetylserotonin <=> S-Adenosyl-L-homocysteine + Melatonin (R03130, EC 2.1.1.4). Catalysed by acetylserotonin O-methyltransferase: 102941645, 102941873.

[Further reactions]
* L-Tryptophan => Tryptamine. L-Tryptophan <=> Tryptamine + CO2 (R00685, EC 4.1.1.105, 4.1.1.28). Catalysed by aromatic-L-amino-acid/L-tryptophan decarboxylase: DDC.
* 3-Hydroxyanthranilate => Cinnavalininate. 2 3-Hydroxyanthranilate + 4 Oxygen <=> Cinnavalininate + 2 Superoxide + 2 Hydrogen peroxide + 2 H+ (R02670, EC 1.11.1.6). Catalysed by catalase: CAT (102933589).
* Indole-3-acetaldehyde => Indole-3-acetate. Indole-3-acetaldehyde + NAD+ + H2O <=> Indole-3-acetate + NADH + H+ (R02678, EC 1.2.1.3). Catalysed by aldehyde dehydrogenase (NAD+): ALDH3A2 (102934326), ALDH2 (102939350), ALDH16A1 (102939923); aldehyde dehydrogenase family 9 member A1: ALDH9A1 (102933952); aldehyde dehydrogenase family 7 member A1: ALDH7A1 (102940167).
* L-Tryptophan => Indolepyruvate. L-Tryptophan + H2O + Oxygen <=> Indolepyruvate + Ammonia + Hydrogen peroxide (R00677, EC 1.4.3.2). Catalysed by L-amino-acid oxidase: 102942718, 102945232, 102945460, 102945689, 102945918, 102947871.
* L-Formylkynurenine => Formylanthranilate. L-Formylkynurenine + H2O <=> Formylanthranilate + L-Alanine (R03936, EC 3.7.1.3). Catalysed by kynureninase: KYNU.
* Formylanthranilate => Anthranilate. Formylanthranilate + H2O <=> Formate + Anthranilate (R00988, EC 3.5.1.9). Catalysed by arylformamidase: AFMID.
* L-Kynurenine => Anthranilate. L-Kynurenine + H2O <=> Anthranilate + L-Alanine (R00987, EC 3.7.1.3). Catalysed by kynureninase: KYNU.
* L-Kynurenine => 4-(2-Aminophenyl)-2,4-dioxobutanoate. L-Kynurenine + 2-Oxoglutarate <=> 4-(2-Aminophenyl)-2,4-dioxobutanoate + L-Glutamate (R01956, EC 2.6.1.7). Catalysed by kynurenine---oxoglutarate transaminase / cysteine-S-conjugate beta-lyase / glutamine---phenylpyruvate transaminase: KYAT1 (102931085), KYAT3 (102947846); kynurenine/2-aminoadipate aminotransferase: 102933210, 102933584.
* 3-Hydroxy-L-kynurenine => 4-(2-Amino-3-hydroxyphenyl)-2,4-dioxobutanoate. 3-Hydroxy-L-kynurenine + 2-Oxoglutarate <=> 4-(2-Amino-3-hydroxyphenyl)-2,4-dioxobutanoate + L-Glutamate (R04171, EC 2.6.1.7). Catalysed by kynurenine---oxoglutarate transaminase / cysteine-S-conjugate beta-lyase / glutamine---phenylpyruvate transaminase: KYAT1, KYAT3; kynurenine/2-aminoadipate aminotransferase: 102933210, 102933584.
* 3-Hydroxykynurenamine => 4,8-Dihydroxyquinoline. 3-Hydroxykynurenamine + Oxygen <=> 4,8-Dihydroxyquinoline + Ammonia + Hydrogen peroxide (R04907, EC 1.4.3.4). Catalysed by monoamine oxidase: 102935766, 102945341.
* 2-Oxoadipate => Glutaryl-CoA. 2-Oxoadipate + CoA + NAD+ <=> Glutaryl-CoA + CO2 + NADH + H+ (R01933, EC 1.2.1.-). Catalysed by dihydrolipoyl dehydrogenase: DLD (102929843); 2-oxoglutarate dehydrogenase E2 component (dihydrolipoamide succinyltransferase): DLST (102942024); 2-oxoadipate dehydrogenase E1 component: DHTKD1 (102945253).
* Glutaryl-CoA => Crotonoyl-CoA. Glutaryl-CoA + Electron-transferring flavoprotein <=> Crotonoyl-CoA + Reduced electron-transferring flavoprotein + CO2 (R02488, EC 1.3.8.6). Catalysed by glutaryl-CoA dehydrogenase: GCDH (102937334).
* Crotonoyl-CoA => (S)-3-Hydroxybutanoyl-CoA. (S)-3-Hydroxybutanoyl-CoA <=> Crotonoyl-CoA + H2O (R03026, EC 4.2.1.17). Catalysed by enoyl-CoA hydratase: ECHS1 (102934831); enoyl-CoA hydratase / 3-hydroxyacyl-CoA dehydrogenase / 3,2-trans-enoyl-CoA isomerase: EHHADH (102939101); enoyl-CoA hydratase / long-chain 3-hydroxyacyl-CoA dehydrogenase: HADHA (102938765).
* (S)-3-Hydroxybutanoyl-CoA => Acetoacetyl-CoA. (S)-3-Hydroxybutanoyl-CoA + NAD+ <=> Acetoacetyl-CoA + NADH + H+ (R01975, EC 1.1.1.35). Catalysed by 3-hydroxyacyl-CoA dehydrogenase: HADH (102929959); enoyl-CoA hydratase / 3-hydroxyacyl-CoA dehydrogenase / 3,2-trans-enoyl-CoA isomerase: EHHADH.
* Acetoacetyl-CoA => Acetyl-CoA. 2 Acetyl-CoA <=> CoA + Acetoacetyl-CoA (R00238, EC 2.3.1.9). Catalysed by acetyl-CoA C-acetyltransferase: ACAT1 (102935749), ACAT2 (102937367).
* 5-Hydroxy-L-tryptophan => 5-Hydroxy-N-formylkynurenine. 5-Hydroxy-L-tryptophan + Oxygen <=> 5-Hydroxy-N-formylkynurenine (R02702, EC 1.13.11.52). Catalysed by indoleamine 2,3-dioxygenase: 102945834, 102946062.
* 5-Hydroxy-N-formylkynurenine => 5-Hydroxykynurenine. 5-Hydroxy-N-formylkynurenine + H2O <=> 5-Hydroxykynurenine + Formate (R04911, EC 3.5.1.9). Catalysed by arylformamidase: AFMID.
* 5-Hydroxykynurenine => 5-Hydroxykynurenamine. 5-Hydroxykynurenamine + CO2 <=> 5-Hydroxykynurenine (R04909, EC 4.1.1.28). Catalysed by aromatic-L-amino-acid/L-tryptophan decarboxylase: DDC.
* 5-Hydroxykynurenamine => 4,6-Dihydroxyquinoline. 5-Hydroxykynurenamine + H2O + Oxygen <=> 4,6-Dihydroxyquinoline + Ammonia + Hydrogen peroxide + H2O (R04908, EC 1.4.3.4). Catalysed by monoamine oxidase: 102935766, 102945341.
* Serotonin => 5-Hydroxyindoleacetaldehyde. Serotonin + H2O + Oxygen <=> 5-Hydroxyindoleacetaldehyde + Ammonia + Hydrogen peroxide (R02908, EC 1.4.3.4). Catalysed by monoamine oxidase: 102935766, 102945341.
* 5-Hydroxyindoleacetaldehyde => 5-Hydroxyindoleacetate. 5-Hydroxyindoleacetaldehyde + NAD+ + H2O <=> 5-Hydroxyindoleacetate + H+ + NADH (R04903, EC 1.2.1.3). Catalysed by aldehyde dehydrogenase (NAD+): ALDH3A2, ALDH2, ALDH16A1; aldehyde dehydrogenase family 9 member A1: ALDH9A1; aldehyde dehydrogenase family 7 member A1: ALDH7A1.
* 5-Hydroxyindoleacetate => 5-Methoxyindoleacetate. S-Adenosyl-L-methionine + 5-Hydroxyindoleacetate <=> S-Adenosyl-L-homocysteine + 5-Methoxyindoleacetate (R04905, EC 2.1.1.4). Catalysed by acetylserotonin O-methyltransferase: 102941645, 102941873.
* 5-Hydroxyindoleacetaldehyde => 5-Hydroxyindoleacetate. 5-Hydroxyindoleacetaldehyde + Oxygen + H2O <=> 5-Hydroxyindoleacetate + Hydrogen peroxide (R04904, EC 1.2.3.1). Catalysed by aldehyde oxidase: 102932261, 102932848.
* Serotonin => Formyl-5-hydroxykynurenamine. Serotonin + Oxygen <=> Formyl-5-hydroxykynurenamine (R02909, EC 1.13.11.52). Catalysed by indoleamine 2,3-dioxygenase: 102945834, 102946062.
* Melatonin => Formyl-N-acetyl-5-methoxykynurenamine. Melatonin + Oxygen <=> Formyl-N-acetyl-5-methoxykynurenamine (R03628, EC 1.13.11.52). Catalysed by indoleamine 2,3-dioxygenase: 102945834, 102946062.
* Melatonin => 6-Hydroxymelatonin. Melatonin + [Reduced NADPH---hemoprotein reductase] + Oxygen <=> 6-Hydroxymelatonin + [Oxidized NADPH---hemoprotein reductase] + H2O (R03629, EC 1.14.14.1). Catalysed by cytochrome P450 family 1 subfamily B1: 114019062.
* Tryptamine => Indole-3-acetaldehyde. Tryptamine + H2O + Oxygen <=> Indole-3-acetaldehyde + Ammonia + Hydrogen peroxide (R02173, EC 1.4.3.22, 1.4.3.4). Catalysed by monoamine oxidase: 102935766, 102945341; diamine oxidase: AOC1 (119565483).

[Modules complete in this genome]
* Melatonin biosynthesis, animals, tryptophan => serotonin => melatonin (M00037)
* Tryptophan metabolism, tryptophan => kynurenine => 2-aminomuconate (M00038)
* NAD biosynthesis, tryptophan => quinolinate => NAD (M00912)
